A KEGG organism pathway
Organism: Haloimpatiens sporogenes (Prokaryotes > Bacteria > Clostridia > Haloimpatiens)
The steps and any description are KEGG's general ones. This genome's genes are matched to them by orthology.
Only part of this genome's gene assignments is listed here.

Reactions
* Nicotinate D-ribonucleotide <=> Deamino-NAD+. ATP + Nicotinate D-ribonucleotide <=> Diphosphate + Deamino-NAD+ (R03005, EC 2.7.7.18). Catalysed by nicotinate-nucleotide adenylyltransferase: nadD (ACER0A_004220).
* Nicotinamide D-ribonucleotide <=> NAD+. ATP + Nicotinamide D-ribonucleotide <=> Diphosphate + NAD+ (R00137, EC 2.7.7.18). Catalysed by nicotinate-nucleotide adenylyltransferase: nadD.

The pathway described above: Nicotinate and nicotinamide metabolism - Haloimpatiens sporogenes
KEGG pathway hspg00760
Class: Metabolism > Metabolism of cofactors and vitamins
